# Photosynthesis > photophosphorylation > photosystem II > assembly

Organism: Oryza sativa Kitaake
Source: MapMan bin assignment (PLAZA 5.0)

Photosynthesis > photophosphorylation > photosystem II > assembly > assembly factor (LPA1) (1):
OsKitaake01g167100

Photosynthesis > photophosphorylation > photosystem II > assembly > assembly factor (Psb29) (1):
- OsKitaake07g187700

Photosynthesis > photophosphorylation > photosystem II > assembly > assembly factor (Psb32) (1):
- OsKitaake05g154400

Photosynthesis > photophosphorylation > photosystem II > assembly > stabilizing factor (Psb33) (1):
- OsKitaake11g087400

Photosynthesis > photophosphorylation > photosystem II > assembly > assembly factor (PAM68) (2):
OsKitaake06g135200, OsKitaake10g171300

Photosynthesis > photophosphorylation > photosystem II > assembly > assembly factor (RBD1) (1):
OsKitaake08g112700

Photosynthesis > photophosphorylation > photosystem II > assembly > chaperone-like assembly factor (SCO2/CYO1) (1):
OsKitaake09g126600

Photosynthesis > photophosphorylation > photosystem II > assembly > assembly factor (TerC) (1):
OsKitaake05g016200

Photosynthesis > photophosphorylation > photosystem II > assembly > assembly factor (LTO1) (1):
OsKitaake03g027000

Photosynthesis > photophosphorylation > photosystem II > assembly > psbA-translation activator (HCF173) (2):
OsKitaake02g030900, OsKitaake06g273700

Photosynthesis > photophosphorylation > photosystem II > assembly > assembly factor (LPA2) (1):
- OsKitaake02g020400

Photosynthesis > photophosphorylation > photosystem II > assembly > psbJ/psbN-translation activator (LPE1) (1):
OsKitaake12g097100

Photosynthesis > photophosphorylation > photosystem II > assembly > assembly factor (PsbN) (3):
- OsKitaake09g013266
- OsKitaake11g122100
- OsKitaake11g147500

Photosynthesis > photophosphorylation > photosystem II > assembly > thioredoxin (TRX-M) (4):
OsKitaake02g263500, OsKitaake04g132200, OsKitaake04g205300, OsKitaake12g060500

Photosynthesis > photophosphorylation > photosystem II > assembly > LHCII-stabilizing factor  (SEP3) (1):
- OsKitaake02g021100

Photosynthesis > photophosphorylation > photosystem II > assembly > membrane fusion protein (VIPP) (1):
OsKitaake01g432200

Photosynthesis > photophosphorylation > photosystem II > assembly > thylakoid biogenesis factor (CPSFL1) (1):
OsKitaake02g145100

Photosynthesis > photophosphorylation > photosystem II > assembly > protein-folding catalyst (FKBP20-2) (1):
OsKitaake07g145900

Photosynthesis > photophosphorylation > photosystem II > assembly > assembly factor (LPA3) (1):
- OsKitaake02g013100

Photosynthesis > photophosphorylation > photosystem II > assembly > assembly factor (HCF106) (1):
- OsKitaake11g177200

Photosynthesis > photophosphorylation > photosystem II > assembly > assembly factor (HCF136) (1):
OsKitaake06g292300

Photosynthesis > photophosphorylation > photosystem II > assembly > assembly factor (HCF243) (1):
- OsKitaake06g149200

Photosynthesis > photophosphorylation > photosystem II > assembly > HCF244-OHP assembly factor complex (4):
OsKitaake01g226300, OsKitaake05g099400, OsKitaake12g127700, OsKitaake08g244900

Photosynthesis > photophosphorylation > photosystem II > assembly > regulatory protein (Psb27) (1):
OsKitaake03g167600

Photosynthesis > photophosphorylation > photosystem II > assembly > regulatory protein (Psb28) (1):
OsKitaake01g465100

Identifier: 1.1.1.3
Parent bin: Photosynthesis > photophosphorylation > photosystem II
Child terms with annotated genes: Photosynthesis > photophosphorylation > photosystem II > assembly > assembly factor (LPA1) (1); Photosynthesis > photophosphorylation > photosystem II > assembly > assembly factor (Psb29) (1); Photosynthesis > photophosphorylation > photosystem II > assembly > assembly factor (Psb32) (1); Photosynthesis > photophosphorylation > photosystem II > assembly > stabilizing factor (Psb33) (1); Photosynthesis > photophosphorylation > photosystem II > assembly > assembly factor (PAM68) (2); Photosynthesis > photophosphorylation > photosystem II > assembly > assembly factor (RBD1) (1); Photosynthesis > photophosphorylation > photosystem II > assembly > chaperone-like assembly factor (SCO2/CYO1) (1); Photosynthesis > photophosphorylation > photosystem II > assembly > assembly factor (TerC) (1); Photosynthesis > photophosphorylation > photosystem II > assembly > assembly factor (LTO1) (1); Photosynthesis > photophosphorylation > photosystem II > assembly > psbA-translation activator (HCF173) (2); Photosynthesis > photophosphorylation > photosystem II > assembly > assembly factor (LPA2) (1); Photosynthesis > photophosphorylation > photosystem II > assembly > psbJ/psbN-translation activator (LPE1) (1); Photosynthesis > photophosphorylation > photosystem II > assembly > assembly factor (PsbN) (3); Photosynthesis > photophosphorylation > photosystem II > assembly > thioredoxin (TRX-M) (4); Photosynthesis > photophosphorylation > photosystem II > assembly > LHCII-stabilizing factor  (SEP3) (1); Photosynthesis > photophosphorylation > photosystem II > assembly > membrane fusion protein (VIPP) (1); Photosynthesis > photophosphorylation > photosystem II > assembly > thylakoid biogenesis factor (CPSFL1) (1); Photosynthesis > photophosphorylation > photosystem II > assembly > protein-folding catalyst (FKBP20-2) (1); Photosynthesis > photophosphorylation > photosystem II > assembly > assembly factor (LPA3) (1); Photosynthesis > photophosphorylation > photosystem II > assembly > assembly factor (HCF106) (1); Photosynthesis > photophosphorylation > photosystem II > assembly > assembly factor (HCF136) (1); Photosynthesis > photophosphorylation > photosystem II > assembly > assembly factor (HCF243) (1); Photosynthesis > photophosphorylation > photosystem II > assembly > HCF244-OHP assembly factor complex (4); Photosynthesis > photophosphorylation > photosystem II > assembly > regulatory protein (Psb27) (1); Photosynthesis > photophosphorylation > photosystem II > assembly > regulatory protein (Psb28) (1)
